A KEGG organism pathway
Organism: Priestia sp. MF3 (Prokaryotes > Bacteria > Bacilli > Priestia)
Projected from a reference pathway through KEGG orthologs, so not all of it need apply to this organism.
Only part of this genome's gene assignments is listed here.

[Reactions]
* 2-Oxoadipate => Glutaryl-CoA. 2-Oxoadipate + CoA + NAD+ <=> Glutaryl-CoA + CO2 + NADH + H+ (R01933, EC 1.2.1.-). Catalysed by dihydrolipoyl dehydrogenase: lpdA (ACN5XJ_06865), lpdA (ACN5XJ_09410), lpdA (ACN5XJ_22055); 2-oxoglutarate dehydrogenase E2 component (dihydrolipoamide succinyltransferase): odhB (ACN5XJ_14640).

Name of this pathway: Tryptophan metabolism - Priestia sp. MF3
KEGG pathway prie00380
Class: Metabolism > Amino acid metabolism
